Organism: Setaria italica
Source: MapMan bin assignment (PLAZA 5.0)

Genes assigned to this bin (1):
- Seita.2G400500

MapMan bin: Cell cycle organisation > DNA replication > preinitiation > origin recognition complex > component ORC6
Identifier: 13.2.1.1.6
Parent bin: Cell cycle organisation > DNA replication > preinitiation > origin recognition complex
